Molybdopterin biosynthesis in Paraburkholderia caballeronis

Class: Cofactor biosynthesis. Proteins placed by automatic annotation (unreviewed entries).

Member: molybdopterin synthase (EC 2.8.1.12). Genes: SAMN05192542_103373 (A0A1H7JNP2)
  2 [molybdopterin-synthase sulfur-carrier protein]-C-terminal-Gly-aminoethanethioate + cyclic pyranopterin phosphate + H2O = molybdopterin + 2 [molybdopterin-synthase sulfur-carrier protein]-C-terminal Gly-Gly + 2 H(+) [RHEA:26333]
Member: molybdopterin adenylyltransferase (EC 2.7.7.75). Genes: SAMN05192542_12017 (A0A1H7UNB0)
  molybdopterin + ATP + H(+) = adenylyl-molybdopterin + diphosphate [RHEA:31331]
Member: molybdopterin molybdotransferase (EC 2.10.1.1). Genes: SAMN05192542_103375 (A0A1H7JP17), SAMN05192542_10526 (A0A1H7MJ05)
  adenylyl-molybdopterin + molybdate = Mo-molybdopterin + AMP + H(+) [RHEA:35047]
Member: GTP 3',8-cyclase (EC 4.1.99.22). Genes: moaA (SAMN05192542_10528, A0A1H7MIK2)
  GTP + AH2 + S-adenosyl-L-methionine = (8S)-3',8-cyclo-7,8-dihydroguanosine 5'-triphosphate + 5'-deoxyadenosine + L-methionine + A + H(+) [RHEA:49576]
Member: cyclic pyranopterin monophosphate synthase (EC 4.6.1.17). Genes: moaC (SAMN05192542_107144, A0A1H7PTP7)
  (8S)-3',8-cyclo-7,8-dihydroguanosine 5'-triphosphate = cyclic pyranopterin phosphate + diphosphate [RHEA:49580]
